Pyruvate metabolism - Methanocella conradii
KEGG pathway mez00620
Organism: Methanocella conradii (Prokaryotes > Archaea > Methanobacteriota > Methanocella)
Genes are placed on KEGG's reference pathway by orthology. The organism may not use every step.
Class: Metabolism > Carbohydrate metabolism

Pyruvate oxidation, pyruvate => acetyl-CoA (module M00307, complete in this genome):
(1) Pyruvate + Thiamin diphosphate => 2-(alpha-Hydroxyethyl)thiamine diphosphate. Pyruvate + Thiamin diphosphate <=> 2-(alpha-Hydroxyethyl)thiamine diphosphate + CO2 (R00014, EC 1.2.4.1). Catalysed by pyruvate dehydrogenase E1 component subunit alpha: pdhA (Mtc_1890); pyruvate dehydrogenase E1 component subunit beta: pdhB (Mtc_1891).
(2) 2-(alpha-Hydroxyethyl)thiamine diphosphate + Enzyme N6-(lipoyl)lysine <=> [Dihydrolipoyllysine-residue acetyltransferase] S-acetyldihydrolipoyllysine + Thiamin diphosphate (R03270, EC 1.2.4.1). Catalysed by pyruvate dehydrogenase E1 component subunit alpha: pdhA; pyruvate dehydrogenase E1 component subunit beta: pdhB.
(3) [Dihydrolipoyllysine-residue acetyltransferase] S-acetyldihydrolipoyllysine <=> Acetyl-CoA + Enzyme N6-(dihydrolipoyl)lysine. Acetyl-CoA + Enzyme N6-(dihydrolipoyl)lysine <=> CoA + [Dihydrolipoyllysine-residue acetyltransferase] S-acetyldihydrolipoyllysine (R02569, EC 2.3.1.12). Catalysed by pyruvate dehydrogenase E2 component (dihydrolipoyllysine-residue acetyltransferase): pdhC (Mtc_1892).
Alternative to steps 1-3: Pyruvate => Acetyl-CoA. Pyruvate + CoA + NAD+ <=> Acetyl-CoA + CO2 + NADH + H+ (R00209, EC 1.2.1.104). Catalysed by pyruvate dehydrogenase E1 component subunit alpha: pdhA; pyruvate dehydrogenase E1 component subunit beta: pdhB; dihydrolipoyl dehydrogenase: pdhD (Mtc_1893); pyruvate dehydrogenase E2 component (dihydrolipoyllysine-residue acetyltransferase): pdhC. Alternatively: 2 Reduced ferredoxin + Acetyl-CoA + CO2 + 2 H+ <=> 2 Oxidized ferredoxin + Pyruvate + CoA (R01196, EC 1.2.7.1). Catalysed by pyruvate ferredoxin oxidoreductase alpha subunit: porA-1 (Mtc_0842), porA-2 (Mtc_1765); pyruvate ferredoxin oxidoreductase beta subunit: porB-1 (Mtc_0843), porB-2 (Mtc_1766); pyruvate ferredoxin oxidoreductase delta subunit: porD-1 (Mtc_0841), porD-2 (Mtc_1763); pyruvate ferredoxin oxidoreductase gamma subunit: porC-1 (Mtc_0840), porC-2 (Mtc_1764).
(4) Enzyme N6-(dihydrolipoyl)lysine <=> Enzyme N6-(lipoyl)lysine. Enzyme N6-(dihydrolipoyl)lysine + NAD+ <=> Enzyme N6-(lipoyl)lysine + NADH + H+ (R07618, EC 1.8.1.4). Catalysed by dihydrolipoyl dehydrogenase: pdhD.

Further reactions:
Pyruvate <=> Phosphoenolpyruvate. ATP + Pyruvate + H2O <=> AMP + Phosphoenolpyruvate + Orthophosphate (R00199, EC 2.7.9.2). Catalysed by pyruvate, water dikinase: ppsA (Mtc_0700).
Phosphoenolpyruvate => Pyruvate. ATP + Pyruvate <=> ADP + Phosphoenolpyruvate (R00200, EC 2.7.1.40). Catalysed by pyruvate kinase: pyk (Mtc_1752).
Acetyl phosphate => Acetate. Acetyl phosphate + H2O <=> Acetate + Orthophosphate (R00317, EC 3.6.1.7). Catalysed by acylphosphatase: acyP (Mtc_0298).
Acetate <=> Acetyl-CoA. ATP + Acetate + CoA <=> ADP + Acetyl-CoA + Orthophosphate (R00229, EC 6.2.1.13). Catalysed by acetate---CoA ligase (ADP-forming) subunit alpha: acdA (Mtc_1391); acetate---CoA ligase (ADP-forming) subunit beta: acdB (Mtc_1390); acetate---CoA ligase (ADP-forming): acdAB (Mtc_0315).
Acetate <=> Acetyl adenylate. ATP + Acetate <=> Diphosphate + Acetyl adenylate (R00316, EC 6.2.1.1). Catalysed by acetyl-CoA synthetase: acs-1 (Mtc_1904), acs-2 (Mtc_2228).
Acetyl adenylate <=> Acetyl-CoA. Acetyl adenylate + CoA <=> AMP + Acetyl-CoA (R00236, EC 6.2.1.1). Catalysed by acetyl-CoA synthetase: acs-1, acs-2.
Acetyl-CoA => Acetoacetyl-CoA. 2 Acetyl-CoA <=> CoA + Acetoacetyl-CoA (R00238, EC 2.3.1.9). Catalysed by acetyl-CoA C-acetyltransferase: Mtc_1458, Mtc_2447.
Acetyl-CoA => (R)-2-Hydroxybutane-1,2,4-tricarboxylate. Acetyl-CoA + H2O + 2-Oxoglutarate <=> (R)-2-Hydroxybutane-1,2,4-tricarboxylate + CoA (R00271, EC 2.3.3.14). Catalysed by methanogen homocitrate synthase: aksA (Mtc_1560).
Pyruvate => Oxaloacetate. ATP + Pyruvate + HCO3- <=> ADP + Orthophosphate + Oxaloacetate (R00344, EC 6.4.1.1). Catalysed by pyruvate carboxylase subunit B: pycB (Mtc_0757).
Acetyl-CoA => alpha-Isopropylmalate. alpha-Isopropylmalate + CoA <=> Acetyl-CoA + 3-Methyl-2-oxobutanoic acid + H2O (R01213, EC 2.3.3.13). Catalysed by 2-isopropylmalate synthase: leuA (Mtc_0218).
Phosphoenolpyruvate => Pyruvate. Nucleoside triphosphate + Pyruvate <=> NDP + Phosphoenolpyruvate (R02320, EC 2.7.1.40). Catalysed by pyruvate kinase: pyk.
(S)-Malate <=> Fumarate. (S)-Malate <=> Fumarate + H2O (R01082, EC 4.2.1.2). Catalysed by fumarate hydratase subunit alpha: fumA (Mtc_0900); fumarate hydratase subunit beta: fumB (Mtc_0899).
(S)-Lactate <=> (R)-Lactate (R01450, EC 5.1.2.1). Catalysed by lactate racemase: Mtc_1545.
(R)-S-Lactoylglutathione => (R)-Lactate. (R)-S-Lactoylglutathione + H2O <=> Glutathione + (R)-Lactate (R01736, EC 3.1.2.6). Catalysed by hydroxyacylglutathione hydrolase: Mtc_0533.

Compounds on the reference map, across all species:
Pyruvate; Acetyl-CoA; Acetate; Oxaloacetate; Succinate; Formate; Thiamin diphosphate; Phosphoenolpyruvate; Malonyl-CoA; Acetaldehyde; Fumarate; (S)-Malate; (S)-Lactate; Acetyl phosphate; (R)-Lactate; Acetoacetyl-CoA; (S)-Lactaldehyde; Ethanol; Methylglyoxal; (R)-Lactaldehyde; (R)-2-Hydroxybutane-1,2,4-tricarboxylate; (R)-2-Ethylmalate; alpha-Isopropylmalate; Acetylenedicarboxylate; (R)-S-Lactoylglutathione; 2-Hydroxyethylenedicarboxylate; 2-(alpha-Hydroxyethyl)thiamine diphosphate; Acetyl adenylate; 2-Propylmalate; Enzyme N6-(lipoyl)lysine; Enzyme N6-(dihydrolipoyl)lysine; [Dihydrolipoyllysine-residue acetyltransferase] S-acetyldihydrolipoyllysine

Modules complete in this genome:
Pyruvate oxidation, pyruvate => acetyl-CoA (M00307)

Related pathways:
Glycolysis / Gluconeogenesis; Citrate cycle (TCA cycle); Alanine, aspartate and glutamate metabolism; Glycine, serine and threonine metabolism; Valine, leucine and isoleucine biosynthesis; Lysine biosynthesis; Glyoxylate and dicarboxylate metabolism; Propanoate metabolism; Butanoate metabolism; Nicotinate and nicotinamide metabolism
